beta-Alanine metabolism - Humulus lupulus (common hop)
KEGG pathway hlp00410
Organism: Humulus lupulus (common hop) (Eukaryotes > Plants > Eudicots > Hemp family)
Genes are placed on KEGG's reference pathway by orthology. The organism may not use every step.
Only part of this genome's gene assignments is listed here.
Class: Metabolism > Metabolism of other amino acids

Pyrimidine degradation, uracil => beta-alanine, thymine => 3-aminoisobutanoate (module M00046, complete in this genome):
1. Uracil <=> 5,6-Dihydrouracil. 5,6-Dihydrouracil + NADP+ <=> Uracil + NADPH + H+ (R00978, EC 1.3.1.2). Catalysed by dihydropyrimidine dehydrogenase (NADP+): 133831718.
2. 5,6-Dihydrouracil <=> 3-Ureidopropionate. 5,6-Dihydrouracil + H2O <=> 3-Ureidopropionate (R02269, EC 3.5.2.2). Catalysed by dihydropyrimidinase: 133788705.
3. 3-Ureidopropionate <=> beta-Alanine. 3-Ureidopropionate + H2O <=> beta-Alanine + CO2 + Ammonia (R00905, EC 3.5.1.6). Catalysed by beta-ureidopropionase: 133788957.
4. New starting compound: Thymine => (R)-5,6-Dihydrothymine. (R)-5,6-Dihydrothymine + NADP+ <=> Thymine + NADPH + H+ (R01415, EC 1.3.1.2). Catalysed by dihydropyrimidine dehydrogenase (NADP+): 133831718.
5. (R)-5,6-Dihydrothymine => (R)-3-Ureidoisobutyrate. (R)-5,6-Dihydrothymine + H2O <=> (R)-3-Ureidoisobutyrate (R03055, EC 3.5.2.2). Catalysed by dihydropyrimidinase: 133788705.
6. (R)-3-Ureidoisobutyrate => (R)-3-Amino-2-methylpropanoate. (R)-3-Ureidoisobutyrate + H2O <=> (R)-3-Amino-2-methylpropanoate + CO2 + Ammonia (R04666, EC 3.5.1.6). Catalysed by beta-ureidopropionase: 133788957.

Further reactions:
* Propenoyl-CoA <=> 3-Hydroxypropionyl-CoA. 3-Hydroxypropionyl-CoA <=> Propenoyl-CoA + H2O (R03045, EC 4.2.1.17). Catalysed by enoyl-CoA hydratase: 133819548.
* 3-Hydroxypropionyl-CoA <=> 3-Hydroxypropanoate. 3-Hydroxypropanoate + CoA <=> 3-Hydroxypropionyl-CoA + H2O (R03158, EC 3.1.2.4). Catalysed by 3-hydroxyisobutyryl-CoA hydrolase: 133807156.
* 3-Hydroxypropanoate <=> 3-Oxopropanoate. 3-Hydroxypropanoate + NAD+ <=> 3-Oxopropanoate + NADH + H+ (R01608, EC 1.1.1.59). Catalysed by 3-hydroxyisobutyrate/3-hydroxypropionate dehydrogenase: 133802614.
* beta-Alanine => Pantothenate. ATP + (R)-Pantoate + beta-Alanine <=> AMP + Diphosphate + Pantothenate (R02473, EC 6.3.2.1). Catalysed by pantoate--beta-alanine ligase: 133783312.
* L-Aspartate => beta-Alanine. L-Aspartate <=> beta-Alanine + CO2 (R00489, EC 4.1.1.15). Catalysed by glutamate decarboxylase: 133824302.
* Malonyl-CoA => Acetyl-CoA. Malonyl-CoA <=> Acetyl-CoA + CO2 (R00233, EC 4.1.1.9). Catalysed by malonyl-CoA decarboxylase: 133794869.
* Spermine => Spermidine + 3-Aminopropanal. Spermine + Oxygen + H2O <=> Spermidine + 3-Aminopropanal + Hydrogen peroxide (R09076, EC 1.5.3.16, 1.5.3.17). Catalysed by polyamine oxidase: 133829682; polyamine oxidase: 133818218.
* 3-Aminopropanal => beta-Alanine. 3-Aminopropanal + NAD+ + H2O <=> beta-Alanine + NADH + H+ (R00904, EC 1.2.1.3). Catalysed by aldehyde dehydrogenase family 7 member A1: 133797293.
* Spermidine => 1,3-Diaminopropane + 4-Aminobutyraldehyde. Spermidine + Oxygen + H2O <=> 1,3-Diaminopropane + 4-Aminobutyraldehyde + Hydrogen peroxide (R01914, EC 1.5.3.14). Catalysed by polyamine oxidase: 133829682.
* 4-Aminobutyraldehyde => 4-Aminobutanoate. 4-Aminobutyraldehyde + NAD+ + H2O <=> 4-Aminobutanoate + NADH + H+ (R02549, EC 1.2.1.3). Catalysed by aldehyde dehydrogenase family 7 member A1: 133797293.
* 1,3-Diaminopropane => 3-Aminopropanal. 1,3-Diaminopropane + Oxygen + H2O <=> 3-Aminopropanal + Ammonia + Hydrogen peroxide (R03139, EC 1.4.3.21). Catalysed by primary-amine oxidase: 133830248.
* Spermidine => 3-Aminopropanal. Spermidine + Oxygen + H2O <=> Putrescine + 3-Aminopropanal + Hydrogen peroxide (R09077, EC 1.5.3.17). Catalysed by polyamine oxidase: 133818218.

Modules complete in this genome:
* Pyrimidine degradation, uracil => beta-alanine, thymine => 3-aminoisobutanoate (M00046)
